One subsystem of Gut microbiome atlas model msp_0647, a genome-scale metabolic model of Clostridia bacterium UC5.1-2E3 (metagenomic species pangenome msp_0647): 9 reactions.
The model file names no subsystems; reactions are grouped by the subsystem or pathway that their identifiers have in BiGG, VMH, KEGG or MetaCyc, so a group may be only a fragment of its pathway.

- CoA + 3-Oxohexanoyl-CoA → Acetyl-CoA + Butyryl-CoA in the cytosol. Acetyl-CoA:acetyl-CoA C-acetyltransferase (EC 2.3.1.9, 2.3.1.16), no gene assigned.
- (S)-3-Hydroxydodecanoyl-CoA ⇌ H2O + (2E)-Dodecenoyl-CoA in the cytosol. (S)-3-Hydroxydodecanoyl-CoA hydro-lyase (EC 4.2.1.17, 4.2.1.74), no gene assigned.
- (S)-3-Hydroxyhexadecanoyl-CoA ⇌ H2O + (2E)-Hexadecenoyl-CoA in the cytosol. (S)-3-Hydroxyhexadecanoyl-CoA hydro-lyase (EC 4.2.1.17, 4.2.1.74), no gene assigned.
- (S)-3-Hydroxytetradecanoyl-CoA ⇌ H2O + (2E)-Tetradecenoyl-CoA in the cytosol. (S)-3-Hydroxytetradecanoyl-CoA hydro-lyase (EC 4.2.1.17, 4.2.1.74), no gene assigned.
- (S)-Hydroxydecanoyl-CoA ⇌ H2O + (2E)-Decenoyl-CoA in the cytosol. (S)-Hydroxydecanoyl-CoA hydro-lyase (EC 4.2.1.17, 4.2.1.74), no gene assigned.
- (S)-Hydroxyoctanoyl-CoA ⇌ H2O + (2E)-Octenoyl-CoA in the cytosol. (S)-Hydroxyoctanoyl-CoA hydro-lyase (EC 4.2.1.17, 4.2.1.74), no gene assigned.
- (S)-Hydroxyhexanoyl-CoA ⇌ H2O + (2E)-Hexenoyl-CoA in the cytosol. (S)-Hydroxyhexanoyl-CoA hydro-lyase (EC 4.2.1.17, 4.2.1.74), no gene assigned.
- NADPH + H+ + 3-Oxoacyl-CoA → NADP + (R)-3-Hydroxyacyl-CoA in the cytosol. (3R)-3-Hydroxyacyl-CoA:NADP+ oxidoreductase (EC 1.1.1.36), no gene assigned.
- (S)-3-Hydroxyacyl-CoA ⇌ H2O + trans-2-Enoyl-CoA in the cytosol. (3S)-3-Hydroxyacyl-CoA hydro-lyase (EC 4.2.1.17, 4.2.1.74), no gene assigned.

Subsystem: Fatty acid elongation